Organism: Mycobacterium lacus. Proteins placed by automatic annotation (unreviewed entries).

Sub-pathway: 7,8-dihydroneopterin triphosphate from GTP
Step 1 of 1: GTP cyclohydrolase I (EC 3.5.4.16). Genes: folE (MLAC_46810, A0A1X1YSY4)
  GTP + H2O = 7,8-dihydroneopterin 3'-triphosphate + formate + H(+) [RHEA:17473]

Pathway: 7,8-dihydroneopterin triphosphate biosynthesis (cofactor biosynthesis) in Mycobacterium lacus.
